MAPK targets/ Nuclear events mediated by MAP kinases

Organism: Gallus gallus
Source: Reactome R-GGA-450282

Inferred computationally, by protein orthology, from the curated human pathway; names of forms and residue numbers follow that pathway's proteins.

Part of: MAP kinase activation
Contains the pathways:
- Activation of the AP-1 family of transcription factors
- ERK/MAPK targets
- CREB phosphorylation

PMID: 16393692, 17158707, 17637696, 12471242, 19767751

Genes (sub-pathways included) (21): ATF1, ATF2, DUSP3, DUSP4, FOS, JUN, LOC100858386, MAPK10, MAPK14, MAPK3, MAPK8, MAPK9, MAPKAPK2, MKP3, RCJMB04_15e18, RCJMB04_38f16, RPS6KA1, RPS6KA2, RPS6KA3, RPS6KA5, VRK3